RNA processing > pre-mRNA splicing > spliceosome-associated non-snRNP MOS4-associated complex (MAC) > associated components > component SKIP/MAC6
Capsicum annuum, MapMan bin assignment (PLAZA 5.0)

Identifier: 16.2.5.2.2
Parent bin: RNA processing > pre-mRNA splicing > spliceosome-associated non-snRNP MOS4-associated complex (MAC) > associated components

Genes assigned to this bin (3):
- CAN.G1349.3
- CAN.G2308.2
- CAN.G61.31
